Glycosylphosphatidylinositol-anchor biosynthesis in Brevibacterium siliguriense

Class: Glycolipid biosynthesis. Proteins placed by automatic annotation (unreviewed entries).

Other members. Genes: SAMN04489752_2605 (A0A1H1VBG2)
